NAD biosynthesis in Aminipila luticellarii JN-18

Genome GCF_004103735.1 (Clostridia); 3 of 9 orthologous groups present.

- PncB, Nicotinate phosphoribosyltransferase (COG1488; EC 6.3.4.21): EQM06_RS09840 (WP_128746272.1, 477 aa)
- NadD, Nicotinate mononucleotide adenylyltransferase (COG1057; EC 2.7.7.18): EQM06_RS04670 (WP_128745221.1, 1623 aa), EQM06_RS06300 (WP_128745526.1, 200 aa)
- NadE, NAD+ synthase (COG0171; EC 6.3.1.5): EQM06_RS01180 (WP_128744602.1, 661 aa)
Not found in this genome: NadB (COG0029), NadA (COG0379), NadC (COG0157), NadR (COG1056), PncC (COG1546), NadR3 (COG3172)
